Organism: Pisum sativum
Source: MapMan bin assignment (PLAZA 5.0)

Genes assigned to this bin (2):
- Psat5g302560
- Psat0s4890g0040

MapMan bin: Protein modification > phosphorylation > TKL protein kinase superfamily > receptor-like protein kinase (RLCK-XV)
Identifier: 18.4.1.44
Parent bin: Protein modification > phosphorylation > TKL protein kinase superfamily
